Pyridoxal 5'-phosphate salvage in Rhizobium mesoamericanum STM3625

Class: Cofactor metabolism. Proteins placed by automatic annotation (unreviewed entries).

Sub-pathway: pyridoxal 5'-phosphate from pyridoxine 5'-phosphate
Step 1 of 1: pyridoxal 5'-phosphate synthase (EC 1.4.3.5). Genes: pdxH (BN77_1817, K0PLB0)
  pyridoxine 5'-phosphate + O2 = pyridoxal 5'-phosphate + H2O2 [RHEA:15149]
  pyridoxamine 5'-phosphate + O2 + H2O = pyridoxal 5'-phosphate + H2O2 + NH4(+) [RHEA:15817]
